Organism: Caloranaerobacter azorensis DSM 13643. Proteins placed by automatic annotation (unreviewed entries).

Member: purine-nucleoside phosphorylase (EC 2.4.2.1). Genes: SAMN02745135_00939 (A0A1M5TBY3), SAMN02745135_00938 (A0A1M5TC01)
  a purine 2'-deoxy-D-ribonucleoside + phosphate = a purine nucleobase + 2-deoxy-alpha-D-ribose 1-phosphate [RHEA:36431]

Pathway: purine nucleoside salvage (purine metabolism) in Caloranaerobacter azorensis DSM 13643.
